# Propanoate metabolism - Microbacterium pratiae 2P06AB
KEGG pathway mpra00640
Organism: Microbacterium pratiae 2P06AB
Derived from the reference map by orthology, which does not show that the pathway is active here.
Only part of this genome's gene assignments is listed here.
Class: Metabolism > Carbohydrate metabolism

Reactions
(2S,3R)-3-Hydroxybutane-1,2,3-tricarboxylate <=> Succinate. (2S,3R)-3-Hydroxybutane-1,2,3-tricarboxylate <=> Pyruvate + Succinate (R00409, EC 4.1.3.30). Catalysed by methylisocitrate lyase: prpB (AA0Y20_05185).
Enzyme N6-(dihydrolipoyl)lysine => Enzyme N6-(lipoyl)lysine. Enzyme N6-(dihydrolipoyl)lysine + NAD+ <=> Enzyme N6-(lipoyl)lysine + NADH + H+ (R07618, EC 1.8.1.4). Catalysed by dihydrolipoyl dehydrogenase: lpdA (AA0Y20_08570), lpdA (AA0Y20_09335).
Succinate <=> Succinyl-CoA. ATP + Succinate + CoA <=> ADP + Orthophosphate + Succinyl-CoA (R00405, EC 6.2.1.5). Catalysed by succinyl-CoA synthetase alpha subunit: sucD (AA0Y20_15840); succinyl-CoA synthetase beta subunit: sucC (AA0Y20_15845).
